# Carbon fixation in photosynthetic organisms - Sphingobium cloacae
KEGG pathway sclo00710
Organism: Sphingobium cloacae (Prokaryotes > Bacteria > Alphaproteobacteria > Sphingobium)
Projected from a reference pathway through KEGG orthologs, so not all of it need apply to this organism.
Only part of this genome's gene assignments is listed here.
Class: Metabolism > Energy metabolism

[CAM (Crassulacean acid metabolism), dark (module M00168, complete in this genome)]
Step 1: Phosphoenolpyruvate + CO2 => Oxaloacetate. Orthophosphate + Oxaloacetate <=> H2O + Phosphoenolpyruvate + CO2 (R00345, EC 4.1.1.31). Catalysed by phosphoenolpyruvate carboxylase: SCLO_1020520, SCLO_1020530.
Step 2: Oxaloacetate => (S)-Malate. (S)-Malate + NAD+ <=> Oxaloacetate + NADH + H+ (R00342, EC 1.1.1.37). Catalysed by malate dehydrogenase: SCLO_1014500.

[CAM (Crassulacean acid metabolism), light (module M00169, complete in this genome)]
Step 1: (S)-Malate <=> Pyruvate + CO2. (S)-Malate + NADP+ <=> Pyruvate + CO2 + NADPH + H+ (R00216, EC 1.1.1.40). Catalysed by malate dehydrogenase (oxaloacetate-decarboxylating)(NADP+): SCLO_1006110, SCLO_1022240.
Step 2: Pyruvate => Phosphoenolpyruvate. ATP + Pyruvate + Orthophosphate <=> AMP + Phosphoenolpyruvate + Diphosphate (R00206, EC 2.7.9.1). Catalysed by pyruvate, orthophosphate dikinase: SCLO_1002440.

[Reductive pentose phosphate cycle (Calvin cycle) (module M00165, partly present)]
Step 1: CO2 + D-Ribulose 1,5-bisphosphate => 3-Phospho-D-glycerate. Reaction R00024.
Step 2: 3-Phospho-D-glycerate => 3-Phospho-D-glyceroyl phosphate. ATP + 3-Phospho-D-glycerate <=> ADP + 3-Phospho-D-glyceroyl phosphate (R01512, EC 2.7.2.3). Catalysed by phosphoglycerate kinase: SCLO_1011720.
Step 3: 3-Phospho-D-glyceroyl phosphate => D-Glyceraldehyde 3-phosphate. D-Glyceraldehyde 3-phosphate + Orthophosphate + NAD+ <=> 3-Phospho-D-glyceroyl phosphate + NADH + H+ (R01061, EC 1.2.1.12). Catalysed by glyceraldehyde 3-phosphate dehydrogenase (phosphorylating): SCLO_1011730, SCLO_1025880.
Step 4: D-Glyceraldehyde 3-phosphate <=> Glycerone phosphate (R01015, EC 5.3.1.1). Catalysed by triosephosphate isomerase (TIM): SCLO_1028320.
Step 5: D-Glyceraldehyde 3-phosphate + Glycerone phosphate => D-Fructose 1,6-bisphosphate. D-Fructose 1,6-bisphosphate <=> Glycerone phosphate + D-Glyceraldehyde 3-phosphate (R01068, EC 4.1.2.13). Catalysed by fructose-bisphosphate aldolase, class I: SCLO_1011710.
Step 6: D-Fructose 1,6-bisphosphate => D-Fructose 6-phosphate. D-Fructose 1,6-bisphosphate + H2O <=> D-Fructose 6-phosphate + Orthophosphate (R00762, EC 3.1.3.11). Catalysed by fructose-1,6-bisphosphatase II / sedoheptulose-1,7-bisphosphatase: SCLO_1017150.
Step 7: D-Fructose 6-phosphate + D-Glyceraldehyde 3-phosphate <=> D-Erythrose 4-phosphate + D-Xylulose 5-phosphate (R01067, EC 2.2.1.1). Catalysed by transketolase: SCLO_1011740, SCLO_2002840.
Step 8: D-Erythrose 4-phosphate + Glycerone phosphate => Sedoheptulose 1,7-bisphosphate. Sedoheptulose 1,7-bisphosphate <=> Glycerone phosphate + D-Erythrose 4-phosphate (R01829, EC 4.1.2.13). Catalysed by fructose-bisphosphate aldolase, class I: SCLO_1011710.
Step 9: From the product of step 7: D-Erythrose 4-phosphate + D-Fructose 6-phosphate => Sedoheptulose 7-phosphate + D-Glyceraldehyde 3-phosphate. Sedoheptulose 7-phosphate + D-Glyceraldehyde 3-phosphate <=> D-Erythrose 4-phosphate + D-Fructose 6-phosphate (R08575, EC 2.2.1.2). Catalysed by transaldolase: SCLO_1023680; transaldolase / glucose-6-phosphate isomerase: SCLO_2002830.
Step 10: From the product of step 8: Sedoheptulose 1,7-bisphosphate => Sedoheptulose 7-phosphate. Sedoheptulose 1,7-bisphosphate + H2O <=> Sedoheptulose 7-phosphate + Orthophosphate (R01845, EC 3.1.3.11, 3.1.3.37). Catalysed by fructose-1,6-bisphosphatase II / sedoheptulose-1,7-bisphosphatase: SCLO_1017150.
Step 11: Sedoheptulose 7-phosphate + D-Glyceraldehyde 3-phosphate <=> D-Ribose 5-phosphate + D-Xylulose 5-phosphate (R01641, EC 2.2.1.1). Catalysed by transketolase: SCLO_1011740, SCLO_2002840.
Step 12: D-Ribose 5-phosphate <=> D-Ribulose 5-phosphate (R01056, EC 5.3.1.6). Catalysed by ribose 5-phosphate isomerase B: SCLO_1005990.
Step 13: From the product of step 11: D-Xylulose 5-phosphate => D-Ribulose 5-phosphate. D-Ribulose 5-phosphate <=> D-Xylulose 5-phosphate (R01529, EC 5.1.3.1). Catalysed by ribulose-phosphate 3-epimerase: SCLO_1021180.
Step 14: D-Ribulose 5-phosphate => D-Ribulose 1,5-bisphosphate. Reaction R01523.

[Further reactions]
* Oxaloacetate => Phosphoenolpyruvate. ATP + Oxaloacetate <=> ADP + Phosphoenolpyruvate + CO2 (R00341, EC 4.1.1.49). Catalysed by phosphoenolpyruvate carboxykinase (ATP): SCLO_1004080, SCLO_1028450.

[Modules complete in this genome]
* CAM (Crassulacean acid metabolism), dark (M00168)
* CAM (Crassulacean acid metabolism), light (M00169)
